Shoot gravitropism: development, growth, and architecture of shoot in response to gravity

Organism: Oryza australiensis
Source: Plant Reactome R-OAU-9924422; GO: gravitropism (GO:0009630)

Inferred computationally, by protein orthology, from the curated rice pathway; names of forms and residue numbers follow that pathway's proteins.

Parent pathway: Gravitropism under normal or artificial gravity environments
Child pathways:
- Strigolactone signaling
- Strigolactone-mediated axillary bud dormancy and suppression of tillering
- Shoot (tiller) formation and regulation of tiller angle

Participating genes (sub-pathways included) (43): AuLcomp10997_c0_seq1, AuLcomp10997_c0_seq2, AuLcomp10997_c0_seq3, AuLcomp10997_c0_seq4, AuLcomp10997_c0_seq5, AuLcomp1129_c0_seq1, AuLcomp1129_c0_seq2, AuLcomp1130_c0_seq1, AuLcomp1130_c0_seq10, AuLcomp1130_c0_seq11, AuLcomp1130_c0_seq12, AuLcomp1130_c0_seq13, AuLcomp1130_c0_seq14, AuLcomp1130_c0_seq15, AuLcomp1130_c0_seq16, AuLcomp1130_c0_seq17, AuLcomp1130_c0_seq18, AuLcomp1130_c0_seq2, AuLcomp1130_c0_seq3, AuLcomp1130_c0_seq4, AuLcomp1130_c0_seq5, AuLcomp1130_c0_seq6, AuLcomp1130_c0_seq7, AuLcomp1130_c0_seq8, AuLcomp1130_c0_seq9, AuLcomp131811_c0_seq1, AuLcomp131811_c0_seq2, AuLcomp132011_c0_seq1, AuLcomp132011_c0_seq2, AuLcomp142638_c0_seq1, AuLcomp142936_c0_seq1, AuLcomp1689_c0_seq1, AuLcomp32080_c0_seq1, AuLcomp32097_c0_seq1, AuLcomp35827_c0_seq1, AuLcomp35847_c0_seq1, AuLcomp40805_c0_seq1, AuLcomp633_c0_seq1, AuLcomp634_c0_seq1, AuLcomp7150_c0_seq1, AuLcomp7153_c0_seq1, AuLcomp9677_c0_seq1, AuLcomp9678_c0_seq1